UDP-α-D-glucose biosynthesis I

Organism: Anacardium occidentale
Source: CashewCyc enzyme list, placed on PMN pathways by enzyme name (computationally predicted pathway/genome database)

Identifier: PWY-7343
Synonyms: UDP-D-glucose biosynthesis
Pathway class: UDP-sugar Biosynthesis
Part of: sucrose biosynthesis I (from photosynthesis)
Evidence in the reference record: experimental

Summary (from the reference record of this pathway):
D-glucose is an extremely abundant monosaccharide that is used as an energy source in most organisms, from bacteria to humans. In humans D-glucose is the key source of energy, through aerobic respiration, but other organisms can also metabolize glucose by anaerobic respiration and fermentation. D-Glucose is also used as a precursor for the synthesis of several important substances, such as cellulose and chitin. Many organisms store glucose as an energy and carbon reserve in the form of polymers such as starch and glycogen. In addition, D-glucose is often added onto certain proteins and lipids through glycosylation, which is often critical for their functioning. The form of D-glucose used in biosynthesis is the activated sugar-nucleotide form, and usually the UDP-derived form UDP-α-D-glucose. This common activated form of glucose participates in a variety of enzymatic reactions in the cell, including the synthesis of many polysaccharaides (such as glycogen, starch, laminarin and cellulose), disaccharides (such as sucrose and α,α-trehalose) and a very large number of β-glucosides. It is also the starting molecule for the synthesis of many modified sugars that participate in the synthesis of surface polysaccharides such as the O-antigens of Gram-negative bacteria and the S-layer of Gram-positive bacteria (see superpathway of UDP-glucose-derived O-antigen building blocks biosynthesis). UDP-α-D-glucose can be converted by the enzyme EC 5.1.3.2, UDP-glucose 4-epimerase into UDP-α-D-galactose, which is a precursor for many polysaccharides on its own. It has been suggested that UDP-D-glucose can also act as an extracellular signaling molecule [PMID 12695547].

Reaction steps:
1. D-glucopyranose 6-phosphate <=> α-D-glucopyranose 1-phosphate (EC 5.4.2.2; PHOSPHOGLUCMUT-RXN)
   enzyme: phosphoglucomutase, encoded by Anaoc.0255s0001, Anaoc.0003s1983, Anaoc.0002s0157, Anaoc.0003s1970, Anaoc.0011s0634, Anaoc.0016s1259, Anaoc.0010s0252
2. α-D-glucopyranose 1-phosphate + UTP + H+ <=> UDP-α-D-glucose + diphosphate (EC 2.7.7.64, 2.7.7.9; GLUC1PURIDYLTRANS-RXN)
   no enzyme is linked to this step in the database

Genes (7): Anaoc.0255s0001, Anaoc.0003s1983, Anaoc.0002s0157, Anaoc.0003s1970, Anaoc.0011s0634, Anaoc.0016s1259, Anaoc.0010s0252
